Methylglyoxal degradation in Pseudodonghicola xiamenensis

Class: Secondary metabolite metabolism. Proteins placed by automatic annotation (unreviewed entries).

Sub-pathway: (R)-lactate from methylglyoxal
Step 2 of 2: hydroxyacylglutathione hydrolase (EC 3.1.2.6). Genes: gloB (GCM10010961_34240, A0A8J3HB94)
  an S-(2-hydroxyacyl)glutathione + H2O = a 2-hydroxy carboxylate + glutathione + H(+) [RHEA:21864]
